# Protein homeostasis > ubiquitin-proteasome system > ubiquitin-fold protein deconjugation > RUB deconjugation > COP9 signalosome complex > component CSN7

Organism: Populus trichocarpa
Source: MapMan bin assignment (PLAZA 5.0)

Genes assigned to this bin (4):
LOC18105060, LOC7461993, LOC7483796, LOC112327907

Identifier: 19.2.3.3.1.7
Parent bin: Protein homeostasis > ubiquitin-proteasome system > ubiquitin-fold protein deconjugation > RUB deconjugation > COP9 signalosome complex
